Organism: Cucumis sativus L.
Source: MapMan bin assignment (PLAZA 5.0)

Transcription factor (2):
CsaV3_1G009900, CsaV3_3G027730

Transcription factor (3):
CsaV3_3G016760, CsaV3_5G003250, CsaV3_5G005890

MapMan bin: External stimuli response > temperature > cold response > ICE-CBF cold acclimation transcriptional cascade
Identifier: 26.4.3.4
Parent bin: External stimuli response > temperature > cold response
Child terms with annotated genes: External stimuli response > temperature > cold response > ICE-CBF cold acclimation transcriptional cascade > transcription factor (ICE1/2) (2); External stimuli response > temperature > cold response > ICE-CBF cold acclimation transcriptional cascade > transcription factor (CBF/DREB1) (3)
